# Photosynthesis > photophosphorylation > photosystem II

Organism: Petunia axillaris
Source: MapMan bin assignment (PLAZA 5.0)

Photosynthesis > photophosphorylation > photosystem II > LHC-II complex (27):
Peaxi162Scf00047g02128, Peaxi162Scf00906g00015, Peaxi162Scf01536g00004, Peaxi162Scf00152g01119, Peaxi162Scf00385g00095, Peaxi162Scf00603g00029, Peaxi162Scf00603g00016, Peaxi162Scf00001g00212, Peaxi162Scf00825g00003, Peaxi162Scf00906g00019, Peaxi162Scf03648g00020, Peaxi162Scf00603g00014, Peaxi162Scf00242g00092, Peaxi162Scf01216g00053, Peaxi162Scf00603g00005, Peaxi162Scf03648g00013, Peaxi162Scf00825g00004, Peaxi162Scf00776g00224, Peaxi162Scf00402g00937, Peaxi162Scf00009g01816, Peaxi162Scf20962g00002, Peaxi162Scf00000g51016, Peaxi162Scf00141g00022, Peaxi162Scf00603g00011, Peaxi162Scf08466g00002,
Peaxi162Scf00242g00093, Peaxi162Scf00242g00091

Photosynthesis > photophosphorylation > photosystem II > PS-II complex (29):
Peaxi162Scf00413g00823 Peaxi162Scf00724g00052 Peaxi162Scf01311g00015 Peaxi162Scf00299g10016 Peaxi162Scf00101g00142 Peaxi162Scf00082g01216 Peaxi162Scf00289g00059 Peaxi162Scf00128g00628 Peaxi162Scf00797g00002 Peaxi162Scf00219g00034 Peaxi162Scf00232g01129 Peaxi162Scf00004g00263 Peaxi162Scf00019g00219 Peaxi162Scf15014g00002 Peaxi162Scf00032g00063 Peaxi162Scf00589g00517 Peaxi162Scf00527g00037 Peaxi162Scf01099g00035 Peaxi162Scf01311g00122 Peaxi162Scf00006g00149 Peaxi162Scf01311g00019 Peaxi162Scf00032g00064 Peaxi162Scf00928g00002 Peaxi162Scf00359g01218 Peaxi162Scf00535g00528
Peaxi162Scf01311g00120 Peaxi162Scf00395g00711 Peaxi162Scf00003g04743 Peaxi162Scf00014g00257

Photosynthesis > photophosphorylation > photosystem II > assembly (38):
Peaxi162Scf00160g01746, Peaxi162Scf00300g00017, Peaxi162Scf00146g01322, Peaxi162Scf00043g00255, Peaxi162Scf00078g00341, Peaxi162Scf00404g00014, Peaxi162Scf00527g00733, Peaxi162Scf00301g00033, Peaxi162Scf00362g00257, Peaxi162Scf00069g01330, Peaxi162Scf00016g01823, Peaxi162Scf00610g00313, Peaxi162Scf00016g01936, Peaxi162Scf00207g00440, Peaxi162Scf00102g00088, Peaxi162Scf00000g04014, Peaxi162Scf00089g01737, Peaxi162Scf00206g01013, Peaxi162Scf00027g02614, Peaxi162Scf00434g00329, Peaxi162Scf00074g01833, Peaxi162Scf00000g00285, Peaxi162Scf00876g00412, Peaxi162Scf56132g00003, Peaxi162Scf00241g00624,
Peaxi162Scf00069g00197, Peaxi162Scf00001g00604, Peaxi162Scf00360g00028, Peaxi162Scf00007g02516, Peaxi162Scf01205g00156, Peaxi162Scf00363g00317, Peaxi162Scf00420g00214, Peaxi162Scf00040g00095, Peaxi162Scf00132g00062, Peaxi162Scf00146g01323, Peaxi162Scf00444g00223, Peaxi162Scf00067g02524, Peaxi162Scf00073g00181

Photosynthesis > photophosphorylation > photosystem II > repair and reassembly cycle (19):
Peaxi162Scf01223g00010, Peaxi162Scf00438g00619, Peaxi162Scf00469g00627, Peaxi162Scf00344g01718, Peaxi162Scf00128g00729, Peaxi162Scf00492g00068, Peaxi162Scf00400g00310, Peaxi162Scf00316g00059, Peaxi162Scf00316g00049, Peaxi162Scf00229g00412, Peaxi162Scf00316g00521, Peaxi162Scf00220g00235, Peaxi162Scf00036g00221, Peaxi162Scf00129g01038, Peaxi162Scf00316g00329, Peaxi162Scf00316g00411, Peaxi162Scf00316g00046, Peaxi162Scf00316g00328, Peaxi162Scf35631g00002

Photosynthesis > photophosphorylation > photosystem II > photosynthetic acclimation (31):
Peaxi162Scf00004g00138, Peaxi162Scf00009g00010, Peaxi162Scf00009g00321, Peaxi162Scf00016g02238, Peaxi162Scf00050g00119, Peaxi162Scf00051g00910, Peaxi162Scf00053g01517, Peaxi162Scf00104g00074, Peaxi162Scf00135g00025, Peaxi162Scf00146g01123, Peaxi162Scf00201g00331, Peaxi162Scf00207g00944, Peaxi162Scf00313g00019, Peaxi162Scf00313g00815, Peaxi162Scf00323g00052, Peaxi162Scf00374g00029, Peaxi162Scf00404g00027, Peaxi162Scf00413g00828, Peaxi162Scf00447g00215, Peaxi162Scf00450g00316, Peaxi162Scf00457g00318, Peaxi162Scf00474g00221, Peaxi162Scf00585g01020, Peaxi162Scf00740g00224, Peaxi162Scf00751g00624,
Peaxi162Scf00904g00047, Peaxi162Scf00939g00017, Peaxi162Scf01011g00215, Peaxi162Scf01012g00229, Peaxi162Scf01061g00134, Peaxi162Scf01097g00023

Identifier: 1.1.1
Parent bin: Photosynthesis > photophosphorylation
Child terms with annotated genes: Photosynthesis > photophosphorylation > photosystem II > LHC-II complex (27); Photosynthesis > photophosphorylation > photosystem II > PS-II complex (29); Photosynthesis > photophosphorylation > photosystem II > assembly (38); Photosynthesis > photophosphorylation > photosystem II > repair and reassembly cycle (19); Photosynthesis > photophosphorylation > photosystem II > photosynthetic acclimation (31)
